L-methionine biosynthesis via salvage pathway in Shewanella livingstonensis

Class: Amino-acid biosynthesis. Proteins placed by automatic annotation (unreviewed entries).

Sub-pathway: S-methyl-5-thio-alpha-D-ribose 1-phosphate from S-methyl-5'-thioadenosine (hydrolase route)
Step 1 of 2: adenosylhomocysteine nucleosidase (EC 3.2.2.9); methylthioadenosine nucleosidase (EC 3.2.2.16). Genes: mtnN (EGC82_17005, A0A3G8LXA7)
  S-methyl-5'-thioadenosine + H2O = 5-(methylsulfanyl)-D-ribose + adenine [RHEA:13617]
  S-adenosyl-L-homocysteine + H2O = S-(5-deoxy-D-ribos-5-yl)-L-homocysteine + adenine [RHEA:17805]
  5'-deoxyadenosine + H2O = 5-deoxy-D-ribose + adenine [RHEA:29859]

Sub-pathway: L-methionine from S-methyl-5-thio-alpha-D-ribose 1-phosphate
Step 3 of 6: acireductone synthase (EC 3.1.3.77). Genes: mtnC (EGC82_00570, A0A3G8LR97)
  5-methylsulfanyl-2,3-dioxopentyl phosphate + H2O = 1,2-dihydroxy-5-(methylsulfanyl)pent-1-en-3-one + phosphate [RHEA:21700]
